Organism: Verminephrobacter eiseniae EF01-2. Proteins placed by automatic annotation (unreviewed entries).

Sub-pathway: pyridoxine 5'-phosphate from D-erythrose 4-phosphate
Step 3 of 5: phosphoserine transaminase (EC 2.6.1.52). Genes: serC (Veis_3120, A1WMJ4)
  O-phospho-L-serine + 2-oxoglutarate = 3-phosphooxypyruvate + L-glutamate [RHEA:14329]
  4-(phosphooxy)-L-threonine + 2-oxoglutarate = (R)-3-hydroxy-2-oxo-4-phosphooxybutanoate + L-glutamate [RHEA:16573]
Step 5 of 5: pyridoxine 5'-phosphate synthase (EC 2.6.99.2). Genes: pdxJ (Veis_2344, A1WKD4)
  3-amino-2-oxopropyl phosphate + 1-deoxy-D-xylulose 5-phosphate = pyridoxine 5'-phosphate + phosphate + 2 H2O + H(+) [RHEA:15265]

Pathway: pyridoxine 5'-phosphate biosynthesis (cofactor biosynthesis) in Verminephrobacter eiseniae EF01-2.
